RNA processing > RNA modification > mRNA methylation > adenosine N6-methylation
Zostera marina, MapMan bin assignment (PLAZA 5.0)

Identifier: 16.5.8.1
Parent bin: RNA processing > RNA modification > mRNA methylation
Child terms with annotated genes: RNA processing > RNA modification > mRNA methylation > adenosine N6-methylation > adenosine N6-methyltransferase complex (12); RNA processing > RNA modification > mRNA methylation > adenosine N6-methylation > E3 ubiquitin ligase (HAKAI) (1)

RNA processing > RNA modification > mRNA methylation > adenosine N6-methylation > adenosine N6-methyltransferase complex (12):
- Zosma01g25880
- Zosma02g04020
- Zosma02g04030
- Zosma02g05470
- Zosma02g09190
- Zosma02g09200
- Zosma04g06060
- Zosma04g06080
- Zosma04g08880
- Zosma05g17280
- Zosma05g33720
- Zosma06g12910

RNA processing > RNA modification > mRNA methylation > adenosine N6-methylation > E3 ubiquitin ligase (HAKAI) (1):
Zosma04g23250
